A KEGG organism pathway
Organism: Bacteroides caecimuris (Prokaryotes > Bacteria > Bacteroidota > Bacteroides)
The steps and any description are KEGG's general ones. This genome's genes are matched to them by orthology.
Only part of this genome's gene assignments is listed here.

[Reaction sequence 1 (genes listed for only part of it)]
(1) D-Glyceraldehyde 3-phosphate + Pyruvate <=> 1-Deoxy-D-xylulose 5-phosphate. Pyruvate + D-Glyceraldehyde 3-phosphate <=> 1-Deoxy-D-xylulose 5-phosphate + CO2 (R05636, EC 2.2.1.7). Catalysed by 1-deoxy-D-xylulose-5-phosphate synthase: A4V03_02085, A4V03_11200.
(2) 1-Deoxy-D-xylulose 5-phosphate => 2-C-Methyl-D-erythritol 4-phosphate. 2-C-Methyl-D-erythritol 4-phosphate + NADP+ <=> 1-Deoxy-D-xylulose 5-phosphate + NADPH + H+ (R05688, EC 1.1.1.267). Catalysed by 1-deoxy-D-xylulose-5-phosphate reductoisomerase: A4V03_13085.
(3) 2-C-Methyl-D-erythritol 4-phosphate => 4-(Cytidine 5'-diphospho)-2-C-methyl-D-erythritol. 2-C-Methyl-D-erythritol 4-phosphate + CTP <=> 4-(Cytidine 5'-diphospho)-2-C-methyl-D-erythritol + Diphosphate (R05633, EC 2.7.7.60). Catalysed by 2-C-methyl-D-erythritol 4-phosphate cytidylyltransferase: A4V03_01575, A4V03_09030.
(4) 4-(Cytidine 5'-diphospho)-2-C-methyl-D-erythritol => 2-Phospho-4-(cytidine 5'-diphospho)-2-C-methyl-D-erythritol. 4-(Cytidine 5'-diphospho)-2-C-methyl-D-erythritol + ATP <=> 2-Phospho-4-(cytidine 5'-diphospho)-2-C-methyl-D-erythritol + ADP (R05634, EC 2.7.1.148). Catalysed by 4-diphosphocytidyl-2-C-methyl-D-erythritol kinase: A4V03_09795.
(5) 2-Phospho-4-(cytidine 5'-diphospho)-2-C-methyl-D-erythritol => 2-C-Methyl-D-erythritol 2,4-cyclodiphosphate. 2-Phospho-4-(cytidine 5'-diphospho)-2-C-methyl-D-erythritol <=> 2-C-Methyl-D-erythritol 2,4-cyclodiphosphate + CMP (R05637, EC 4.6.1.12). Catalysed by 2-C-methyl-D-erythritol 2,4-cyclodiphosphate synthase: A4V03_01415.
(6) 2-C-Methyl-D-erythritol 2,4-cyclodiphosphate => 1-Hydroxy-2-methyl-2-butenyl 4-diphosphate. 2-C-Methyl-D-erythritol 2,4-cyclodiphosphate + 2 Reduced ferredoxin <=> 1-Hydroxy-2-methyl-2-butenyl 4-diphosphate + H2O + 2 Oxidized ferredoxin (R08689, EC 1.17.7.1). Catalysed by (E)-4-hydroxy-3-methylbut-2-enyl-diphosphate synthase: A4V03_15645. Alternatively: 1-Hydroxy-2-methyl-2-butenyl 4-diphosphate + H2O + Oxidized flavodoxin <=> 2-C-Methyl-D-erythritol 2,4-cyclodiphosphate + Reduced flavodoxin (R10859, EC 1.17.7.3). Catalysed by (E)-4-hydroxy-3-methylbut-2-enyl-diphosphate synthase: A4V03_15645.
(7) 1-Hydroxy-2-methyl-2-butenyl 4-diphosphate => Isopentenyl diphosphate. 1-Hydroxy-2-methyl-2-butenyl 4-diphosphate + 2 Reduced ferredoxin + 2 H+ <=> Isopentenyl diphosphate + 2 Oxidized ferredoxin + H2O (R05884, EC 1.17.7.4). Catalysed by 4-hydroxy-3-methylbut-2-en-1-yl diphosphate reductase: A4V03_13440.
(8) Isopentenyl diphosphate <=> Dimethylallyl diphosphate. Reaction R01123.

[Reaction sequence 2]
(1) Dimethylallyl diphosphate + Isopentenyl diphosphate => Geranyl diphosphate. Dimethylallyl diphosphate + Isopentenyl diphosphate <=> Diphosphate + Geranyl diphosphate (R01658, EC 2.5.1.1). Catalysed by geranylgeranyl diphosphate synthase, type II: A4V03_13425.
(2) Geranyl diphosphate + Isopentenyl diphosphate => trans,trans-Farnesyl diphosphate. Geranyl diphosphate + Isopentenyl diphosphate <=> Diphosphate + trans,trans-Farnesyl diphosphate (R02003, EC 2.5.1.10). Catalysed by geranylgeranyl diphosphate synthase, type II: A4V03_13425.
(3) trans,trans-Farnesyl diphosphate + Isopentenyl diphosphate => Geranylgeranyl diphosphate. trans,trans-Farnesyl diphosphate + Isopentenyl diphosphate <=> Diphosphate + Geranylgeranyl diphosphate (R02061, EC 2.5.1.29). Catalysed by geranylgeranyl diphosphate synthase, type II: A4V03_13425.

[Further reactions]
1-Hydroxy-2-methyl-2-butenyl 4-diphosphate => Dimethylallyl diphosphate. Dimethylallyl diphosphate + 2 Oxidized ferredoxin + H2O <=> 1-Hydroxy-2-methyl-2-butenyl 4-diphosphate + 2 Reduced ferredoxin + 2 H+ (R08210, EC 1.17.7.4). Catalysed by 4-hydroxy-3-methylbut-2-en-1-yl diphosphate reductase: A4V03_13440.
trans,trans-Farnesyl diphosphate => di-trans,poly-cis-Undecaprenyl diphosphate. trans,trans-Farnesyl diphosphate + 8 Isopentenyl diphosphate <=> di-trans,poly-cis-Undecaprenyl diphosphate + 8 Diphosphate (R06447, EC 2.5.1.31). Catalysed by undecaprenyl diphosphate synthase: A4V03_00740.
trans,trans-Farnesyl diphosphate => all-trans-Octaprenyl diphosphate. trans,trans-Farnesyl diphosphate + 5 Isopentenyl diphosphate <=> all-trans-Octaprenyl diphosphate + 5 Diphosphate (R09248, EC 2.5.1.90). Catalysed by octaprenyl-diphosphate synthase: A4V03_18640.

The pathway described above: Terpenoid backbone biosynthesis - Bacteroides caecimuris
KEGG pathway bcae00900
Class: Metabolism > Metabolism of terpenoids and polyketides
